A KEGG organism pathway
Organism: Halobacillus halophilus (Prokaryotes > Bacteria > Bacilli > Halobacillus)
Derived from the reference map by orthology, which does not show that the pathway is active here.

Reactions
  D-Ribose 5-phosphate + D-Glyceraldehyde 3-phosphate + L-Glutamine => Pyridoxal phosphate. D-Ribose 5-phosphate + D-Glyceraldehyde 3-phosphate + L-Glutamine <=> Pyridoxal phosphate + L-Glutamate + 3 H2O + Orthophosphate (R10089, EC 4.3.3.6). Catalysed by pyridoxal 5'-phosphate synthase pdxS subunit: HBHAL_1013; pyridoxal 5'-phosphate synthase pdxT subunit: pdxT (HBHAL_1014).
  O-Phospho-4-hydroxy-L-threonine => 4-Hydroxy-L-threonine. O-Phospho-4-hydroxy-L-threonine + H2O <=> 4-Hydroxy-L-threonine + Orthophosphate (R05086, EC 4.2.3.1). Catalysed by threonine synthase: thrC1 (HBHAL_1605), thrC2 (HBHAL_4500), thrC3 (HBHAL_4918).
  Pyridoxal => Pyridoxal phosphate. ATP + Pyridoxal <=> ADP + Pyridoxal phosphate (R00174, EC 2.7.1.35). Catalysed by pyridoxine kinase: HBHAL_4844.
  Pyridoxine => Pyridoxine phosphate. ATP + Pyridoxine <=> ADP + Pyridoxine phosphate (R01909, EC 2.7.1.35). Catalysed by pyridoxine kinase: HBHAL_4844.
  Pyridoxamine => Pyridoxamine phosphate. ATP + Pyridoxamine <=> ADP + Pyridoxamine phosphate (R02493, EC 2.7.1.35). Catalysed by pyridoxine kinase: HBHAL_4844.

This pathway is Vitamin B6 metabolism - Halobacillus halophilus.
KEGG pathway hhd00750
Class: Metabolism > Metabolism of cofactors and vitamins

Modules complete in this genome
  Pyridoxal phosphate biosynthesis, R5P + glyceraldehyde-3P + glutamine => pyridoxal-P (M00916)
